Pathway: Pyrimidine metabolism - Plasmodium relictum
KEGG pathway prel00240
Organism: Plasmodium relictum (Eukaryotes > Protists > Alveolates > Apicomplexans)
The steps and any description are KEGG's general ones. This genome's genes are matched to them by orthology.
Class: Metabolism > Nucleotide metabolism

Pyrimidine deoxyribonucleotide biosynthesis, UDP => dTTP (module M00938, complete in this genome)
1) UDP => dUDP. dUDP + Thioredoxin disulfide + H2O <=> Thioredoxin + UDP (R02018, EC 1.17.4.1). Catalysed by ribonucleoside-diphosphate reductase subunit M1: PRELSG_1313800; ribonucleoside-diphosphate reductase subunit M2: PRELSG_0813700, RNR (PRELSG_1345300).
2) dUDP <=> dUTP. ATP + dUDP <=> ADP + dUTP (R02331, EC 2.7.4.6). Catalysed by nucleoside-diphosphate kinase: NDK (PRELSG_1104000), PRELSG_1142700.
3) dUTP => dUMP. dUTP + H2O <=> dUMP + Diphosphate (R02100, EC 3.6.1.23). Catalysed by dUTP diphosphatase: dUTPase (PRELSG_0924100).
4) dUMP => dTMP. dUMP + 5,10-Methylenetetrahydrofolate <=> Dihydrofolate + dTMP (R02101, EC 2.1.1.45). Catalysed by dihydrofolate reductase / thymidylate synthase: DHFR-TS (PRELSG_0512500).
5) dTMP => dTDP. ATP + dTMP <=> ADP + dTDP (R02094, EC 2.7.4.9). Catalysed by dTMP kinase: TMK (PRELSG_1466700).
6) dTDP <=> dTTP. ATP + dTDP <=> ADP + dTTP (R02093, EC 2.7.4.6). Catalysed by nucleoside-diphosphate kinase: NDK, PRELSG_1142700.

Pyrimidine ribonucleotide biosynthesis, UMP => UDP/UTP,CDP/CTP (module M00052, complete in this genome)
1) UMP <=> UDP. ATP + UMP <=> ADP + UDP (R00158, EC 2.7.4.14). Catalysed by UMP-CMP kinase: PRELSG_0205800.
2) UDP <=> UTP. ATP + UDP <=> ADP + UTP (R00156, EC 2.7.4.6). Catalysed by nucleoside-diphosphate kinase: NDK, PRELSG_1142700.
3) UTP => CTP. ATP + UTP + Ammonia <=> ADP + Orthophosphate + CTP (R00571, EC 6.3.4.2). Catalysed by CTP synthase: PRELSG_1340900. Alternatively: ATP + UTP + L-Glutamine + H2O <=> ADP + Orthophosphate + CTP + L-Glutamate (R00573, EC 6.3.4.2). Catalysed by CTP synthase: PRELSG_1340900.
4) CTP <=> CDP. ATP + CDP <=> ADP + CTP (R00570, EC 2.7.4.6). Catalysed by nucleoside-diphosphate kinase: NDK, PRELSG_1142700.

Deoxyribonucleotide biosynthesis, ADP/GDP/CDP/UDP => dATP/dGTP/dCTP/dUTP (module M00053, complete in this genome)
1) ADP => dADP. dADP + Thioredoxin disulfide + H2O <=> Thioredoxin + ADP (R02017, EC 1.17.4.1). Catalysed by ribonucleoside-diphosphate reductase subunit M1: PRELSG_1313800; ribonucleoside-diphosphate reductase subunit M2: PRELSG_0813700, RNR.
2) dADP => dATP. ATP + dADP <=> ADP + dATP (R01137, EC 2.7.4.6). Catalysed by nucleoside-diphosphate kinase: NDK, PRELSG_1142700.
3) New starting compound: GDP => dGDP. dGDP + Thioredoxin disulfide + H2O <=> GDP + Thioredoxin (R02019, EC 1.17.4.1). Catalysed by ribonucleoside-diphosphate reductase subunit M1: PRELSG_1313800; ribonucleoside-diphosphate reductase subunit M2: PRELSG_0813700, RNR.
4) dGDP => dGTP. ATP + dGDP <=> ADP + dGTP (R01857, EC 2.7.4.6). Catalysed by nucleoside-diphosphate kinase: NDK, PRELSG_1142700.
5) New starting compound: CDP => dCDP. dCDP + Thioredoxin disulfide + H2O <=> Thioredoxin + CDP (R02024, EC 1.17.4.1). Catalysed by ribonucleoside-diphosphate reductase subunit M1: PRELSG_1313800; ribonucleoside-diphosphate reductase subunit M2: PRELSG_0813700, RNR.
6) dCDP <=> dCTP. ATP + dCDP <=> ADP + dCTP (R02326, EC 2.7.4.6). Catalysed by nucleoside-diphosphate kinase: NDK, PRELSG_1142700.
7) New starting compound: UDP => dUDP. Reaction R02018 (PRELSG_1313800, PRELSG_0813700, RNR), as in step 1 of module M00938.
8) dUDP <=> dUTP. Reaction R02331 (NDK, PRELSG_1142700), as in step 2 of module M00938.

De novo pyrimidine biosynthesis, glutamine (+ PRPP) => UMP (module M00051, partly present)
1) L-Glutamine => Carbamoyl phosphate. 2 ATP + L-Glutamine + HCO3- + H2O <=> 2 ADP + Orthophosphate + L-Glutamate + Carbamoyl phosphate (R00575, EC 6.3.5.5). Catalysed by carbamoyl-phosphate synthase: PRELSG_1406000.
2) Carbamoyl phosphate => N-Carbamoyl-L-aspartate. Carbamoyl phosphate + L-Aspartate <=> Orthophosphate + N-Carbamoyl-L-aspartate (R01397, EC 2.1.3.2). Catalysed by aspartate carbamoyltransferase catalytic subunit: ATCase (PRELSG_1253100).
3) N-Carbamoyl-L-aspartate <=> (S)-Dihydroorotate. (S)-Dihydroorotate + H2O <=> N-Carbamoyl-L-aspartate (R01993, EC 3.5.2.3). Catalysed by dihydroorotase: PRELSG_1207700.
4) (S)-Dihydroorotate <=> Orotate. (S)-Dihydroorotate + Quinone <=> Orotate + Hydroquinone (R01868, EC 1.3.5.2). Catalysed by dihydroorotate dehydrogenase: DHODH (PRELSG_1145000).
5) Orotate + 5-Phospho-alpha-D-ribose 1-diphosphate <=> Orotidine 5'-phosphate. Orotidine 5'-phosphate + Diphosphate <=> Orotate + 5-Phospho-alpha-D-ribose 1-diphosphate (R01870, EC 2.4.2.10). Catalysed by orotate phosphoribosyltransferase: OPRT (PRELSG_1019400).
6) Orotidine 5'-phosphate => UMP. Orotidine 5'-phosphate <=> UMP + CO2 (R00965, EC 4.1.1.23). Catalysed by orotidine-5'-phosphate decarboxylase: OMPDC (PRELSG_0606900).

Further reactions
  Uridine <=> Uracil. Uridine + Orthophosphate <=> Uracil + alpha-D-Ribose 1-phosphate (R01876, EC 2.4.2.3). Catalysed by uridine phosphorylase: PNP (PRELSG_1018800), PRELSG_1022000.
  dUMP => dUDP. ATP + dUMP <=> ADP + dUDP (R02098, EC 2.7.4.9). Catalysed by dTMP kinase: TMK.
  Deoxyuridine <=> Uracil. Deoxyuridine + Orthophosphate <=> Uracil + 2-Deoxy-D-ribose 1-phosphate (R02484, EC 2.4.2.3). Catalysed by uridine phosphorylase: PNP, PRELSG_1022000.
  CMP <=> CDP. ATP + CMP <=> ADP + CDP (R00512, EC 2.7.4.14). Catalysed by UMP-CMP kinase: PRELSG_0205800.
  dCMP <=> dCDP. ATP + dCMP <=> ADP + dCDP (R01665, EC 2.7.4.14). Catalysed by UMP-CMP kinase: PRELSG_0205800.
  2'-Deoxy-5-hydroxymethylcytidine-5'-diphosphate => 2'-Deoxy-5-hydroxymethylcytidine-5'-triphosphate. 2'-Deoxy-5-hydroxymethylcytidine-5'-diphosphate + ATP <=> 2'-Deoxy-5-hydroxymethylcytidine-5'-triphosphate + ADP (R00139, EC 2.7.4.6). Catalysed by nucleoside-diphosphate kinase: NDK, PRELSG_1142700.
  P1,P4-Bis(5'-uridyl) tetraphosphate => UTP. P1,P4-Bis(5'-uridyl) tetraphosphate + H2O <=> UTP + UMP (R00969, EC 3.6.1.17). Catalysed by bis(5'-nucleosidyl)-tetraphosphatase: PRELSG_1011200.

Compounds on the reference map, across all species
UDP; DNA; RNA; CMP; CTP; L-Glutamine; UTP; Urea; beta-Alanine; UMP; Uracil; CDP; 5-Phospho-alpha-D-ribose 1-diphosphate; Carbamoyl phosphate; Thymine; Thymidine; 3-Oxopropanoate; dCMP; Orotate; Uridine; (S)-Dihydroorotate; dTDP; dTMP; dUMP; Cytosine; Malonate; 5,6-Dihydrouracil; N-Carbamoyl-L-aspartate; dCTP; dTTP; dUTP; Cytidine; Deoxyuridine; 2-Deoxy-D-ribose 1-phosphate; dCDP; Barbiturate; Deoxycytidine; 3',5'-Cyclic CMP; 3-Hydroxypropanoate; Orotidine 5'-phosphate; Pseudouridine 5'-phosphate; (R)-3-Amino-2-methylpropanoate; dUDP; 3'-UMP; Carbamate; Pseudouridine; Methylmalonate; 2',3'-Cyclic CMP; 2',3'-Cyclic UMP; 5-Methylcytosine; 3-Ureidopropionate; 5-Hydroxymethyldeoxycytidylate; 5-Methylbarbiturate; 3'-CMP; P1,P4-Bis(5'-uridyl) tetraphosphate; 2'-Deoxy-5-hydroxymethylcytidine-5'-diphosphate; 2'-Deoxy-5-hydroxymethylcytidine-5'-triphosphate; 3-Oxo-3-ureidopropanoate; (Z)-3-Ureidoacrylate peracid; (Z)-3-Peroxyaminoacrylate; Aminoacrylate; Ureidoacrylate; 3-Oxo-3-ureidoisobutyrate; (R)-5,6-Dihydrothymine; (R)-3-Ureidoisobutyrate; 3',5'-Cyclic UMP

Modules complete in this genome
  Pyrimidine ribonucleotide biosynthesis, UMP => UDP/UTP,CDP/CTP (M00052)
  Deoxyribonucleotide biosynthesis, ADP/GDP/CDP/UDP => dATP/dGTP/dCTP/dUTP (M00053)
  Pyrimidine deoxyribonucleotide biosynthesis, UDP => dTTP (M00938)

Related pathways
  Pentose phosphate pathway; Arginine biosynthesis; Alanine, aspartate and glutamate metabolism; Valine, leucine and isoleucine degradation
